Organism: Lysobacter defluvii IMMIB APB-9 = DSM 18482. Proteins placed by automatic annotation (unreviewed entries).

Member: long-chain-acyl-CoA dehydrogenase (EC 1.3.8.8); medium-chain acyl-CoA dehydrogenase (EC 1.3.8.7). Genes: fadE (N791_02990, A0A0A0M5R6)
  a long-chain 2,3-saturated fatty acyl-CoA + oxidized [electron-transfer flavoprotein] + H(+) = a long-chain (2E)-enoyl-CoA + reduced [electron-transfer flavoprotein] [RHEA:17721]
  a medium-chain 2,3-saturated fatty acyl-CoA + oxidized [electron-transfer flavoprotein] + H(+) = a medium-chain (2E)-enoyl-CoA + reduced [electron-transfer flavoprotein] [RHEA:14477]
Member: 3-hydroxyacyl-CoA dehydrogenase (EC 1.1.1.35). Genes: N791_09115 (A0A0A0MAH7)
  a (3S)-3-hydroxyacyl-CoA + NAD(+) = a 3-oxoacyl-CoA + NADH + H(+) [RHEA:22432]

Pathway: fatty acid beta-oxidation (lipid metabolism) in Lysobacter defluvii IMMIB APB-9 = DSM 18482.
